L-lysine degradation via saccharopine pathway in Diaporthe helianthi

Class: Amino-acid degradation. Proteins placed by automatic annotation (unreviewed entries).

Other members. Genes: DHEL01_v204977 (A0A2P5I2C6)
